A KEGG organism pathway
Organism: Providencia zhejiangensis (Prokaryotes > Bacteria > Enterobacteria > Providencia)
Derived from the reference map by orthology, which does not show that the pathway is active here.
Only part of this genome's gene assignments is listed here.

[Genes]
* wecA (ACE2AM_04345): UDP-GlcNAc:undecaprenyl-phosphate/decaprenyl-phosphate GlcNAc-1-phosphate transferase [K02851; EC 2.7.8.33, 2.7.8.35]
* wecA (ACE2AM_18155): UDP-GlcNAc:undecaprenyl-phosphate/decaprenyl-phosphate GlcNAc-1-phosphate transferase [K02851; EC 2.7.8.33, 2.7.8.35]

This pathway is O-Antigen repeat unit biosynthesis - Providencia zhejiangensis.
KEGG pathway pzn00542
Class: Metabolism > Glycan biosynthesis and metabolism
